Cell division > plastid division > plastidic peptidoglycan system > UDP-N-acetylmuramic acid formation > catalytic protein *(MurB)
Solanum tuberosum, MapMan bin assignment (Mercator4 v7, UniTato)

Identifier: 12.5.5.1.2
Parent bin: Cell division > plastid division > plastidic peptidoglycan system > UDP-N-acetylmuramic acid formation

Genes assigned to this bin (1):
- Soltu.DM.02G007070
